EMBL GEMs Heliobacterium modesticaldum Ice1 Ice1 ATCC 51547: Central Metabolism
Organism: Heliobacterium modesticaldum Ice1 Ice1 ATCC 51547
3 reactions and 4 genes.
The model file names no subsystems; reactions are grouped by the subsystem or pathway that their identifiers have in BiGG, VMH, KEGG or MetaCyc, so a group may be only a fragment of its pathway.

- Butanoyl-CoA ⇌ Isobutyryl-CoA in the cytosol. Isobutyryl-CoA mutase (EC 5.4.99.13), encoded by WP_012281556.1 and WP_012281557.1.
- Acetoacetate + Succinyl-CoA → Acetoacetyl-CoA + Succinate in the cytosol. 3-oxoacid CoA-transferase (Succinyl-CoA: acetoacetate) (EC 2.8.3.5), encoded by WP_012282590.1.
- ATP + Phosphate + Pyruvate → AMP + H+ + Phosphoenolpyruvate + Diphosphate in the cytosol. Pyruvate,phosphate dikinase. (EC 2.7.9.1), encoded by WP_012283507.1.

Genes: WP_012281556.1, WP_012281557.1, WP_012282590.1, WP_012283507.1